DNA replication in Psychrosphaera saromensis

Class: Genetic information processing. Proteins placed by automatic annotation (unreviewed entries).

Member: ribonucleoside-diphosphate reductase (EC 1.17.4.1). Genes: BTO11_11635 (A0A2S7UWU3)
  a 2'-deoxyribonucleoside 5'-diphosphate + [thioredoxin]-disulfide + H2O = a ribonucleoside 5'-diphosphate + [thioredoxin]-dithiol [RHEA:23252]
Other members. Genes: BTO11_11630 (A0A2S7UWX4)
